MapMan bin: Protein homeostasis > ubiquitin-proteasome system > ubiquitin-fold protein deconjugation > ubiquitin deconjugation > UBP deubiquitinase activities > deubiquitinase (UBP5/8-11)
Species: Carpinus fangiana
Database: MapMan bin assignment (PLAZA 5.0)
Identifier: 19.2.3.1.1.3
Parent bin: Protein homeostasis > ubiquitin-proteasome system > ubiquitin-fold protein deconjugation > ubiquitin deconjugation > UBP deubiquitinase activities

Genes assigned to this bin (4):
- Cfa024859
- Cfa020062
- Cfa010206
- Cfa011901
